# Basal transcription factors - Trifolium pratense (red clover)
KEGG pathway tpra03022
Organism: Trifolium pratense (red clover) (Eukaryotes > Plants > Eudicots > Pea family)
Derived from the reference map by orthology, which does not show that the pathway is active here.
Class: Genetic Information Processing > Transcription

## Genes
* 123902301: cyclin-dependent kinase D-3-like [K02202; EC 2.7.11.22, 2.7.11.23]
* 123915673: cyclin-dependent kinase D-3-like isoform X1 [K02202; EC 2.7.11.22, 2.7.11.23]
* 123890685: TATA-box-binding protein [K03120]
* 123891192: TATA-box-binding protein isoform X1 [K03120]
* 123904607: TATA-box-binding protein-like [K03120]
* 123910417: TATA-box-binding protein-like isoform X1 [K03120]
* 123918285: TATA-box-binding protein-like [K03120]
* 123923646: TATA-box-binding protein-like [K03120]
* 123894009: transcription initiation factor IIA large subunit-like isoform X1 [K03122]
* 123907574: transcription initiation factor TFIID subunit 1 isoform X1 [K03125; EC 2.3.1.48, 2.7.11.1]
* 123883097: transcription initiation factor TFIID subunit 12b [K03126]
* 123903218: transcription initiation factor TFIID subunit 12 isoform X1 [K03126]
* 123906845: transcription initiation factor TFIID subunit 13 [K03127]
* 123921937: transcription initiation factor TFIID subunit 2 isoform X1 [K03128]
* 123892601: transcription initiation factor TFIID subunit 4b-like isoform X1 [K03129]
* 123894297: transcription initiation factor TFIID subunit 4b isoform X1 [K03129]
* 123894845: transcription initiation factor TFIID subunit 4b-like isoform X1 [K03129]
* 123896816: transcription initiation factor TFIID subunit 5 [K03130]
* 123891487: transcription initiation factor TFIID subunit 6 [K03131]
* 123918319: transcription initiation factor TFIID subunit 6-like [K03131]
* 123918952: transcription initiation factor TFIID subunit 6-like [K03131]
* 123908475: transcription initiation factor TFIID subunit 7-like [K03132]
* 123921607: transcription initiation factor TFIID subunit 7-like [K03132]
* 123884889: transcription initiation factor TFIID subunit 9-like [K03133]
* 123907235: transcription initiation factor TFIID subunit 9 [K03133]
* 123882267: transcription initiation factor TFIID subunit 10-like isoform X1 [K03134]
* 123890781: transcription initiation factor TFIID subunit 10-like [K03134]
* 123921077: transcription initiation factor TFIIE subunit alpha [K03136]
* 123919808: transcription initiation factor IIF subunit alpha-like [K03138]
* 123913967: transcription initiation factor TFIIH subunit 1 [K03141]
* 123892687: transcription initiation factor TFIIH subunit 2 [K03142]
* 123897417: general transcription and DNA repair factor IIH subunit TFB4-like [K03143]
* 123916652: transcription initiation factor TFIIH subunit 4 [K03144]
* 123897011: cyclin H [K06634]
* 123893049: CDK-activating kinase assembly factor MAT1-like [K10842]
* 123913590: general transcription and DNA repair factor IIH helicase subunit XPB1-like isoform X1 [K10843; EC 5.6.2.4]
* 123905810: general transcription and DNA repair factor IIH helicase subunit XPD [K10844; EC 5.6.2.3]
* 123911685: TFIIH basal transcription factor complex TTD-A subunit [K10845]
